Clusters of the STRING functional association network
Organism: Neurospora crassa OR74A

Mixed, incl. 3-phytase activity, and Integral component of Golgi membrane: NCU04053, NCU07398, NCU02261, NCU04732, NCU05527, NCU06566, NCU06334
Mixed, incl. Fatty acid elongase activity, and Leucine-rich repeat: NCU03462, NCU06056, NCU05477, NCU07425, NCU09370
ML-like domain, and Leucine rich repeat: NCU09374, NCU01978, NCU00928, NCU00046, NCU06030
Mixed, incl. Rix1 complex, and Peptidase C14, caspase domain: NCU11172, NCU00059, NCU00100, NCU05575, NCU02666
Mixed, incl. Alternaria alternata allergen 1, and Pentose phosphate pathway: NCU06690, NCU02994, NCU04341, NCU03828, NCU06602, NCU00773, NCU03192
Cyclin, and Proton-coupled neutral amino acid transporters: NCU09288, NCU05550, NCU02842, NCU09085, NCU05286
Mostly uncharacterized, incl. Cell adhesion molecule binding, and Endosome organization: NCU03383, NCU07178, NCU03915, NCU04199, NCU02983, NCU04088, NCU00072, NCU01748, NCU09529, NCU09056, NCU08965, NCU08695, NCU05303, NCU05285, NCU07997, NCU09474, NCU03035, NCU03179, NCU01893, NCU08966, NCU07692, NCU09108
Mixed, incl. Fungal specific transcription factor domain, and Nuclear pore: NCU03915, NCU04199, NCU02983, NCU04088, NCU09529, NCU09056, NCU05285, NCU03035, NCU07692, NCU09108
Mixed, incl. Nuclear pore, and Zinc finger C2H2 superfamily: NCU04199, NCU09056, NCU05285, NCU07692, NCU09108
Mostly uncharacterized, incl. Cell adhesion molecule binding, and Endosome organization: NCU03383, NCU07178, NCU00072, NCU01748, NCU08965, NCU08695, NCU05303, NCU09474, NCU03179, NCU01893, NCU08966
Mixed, incl. Cell adhesion molecule binding, and Endosome organization: NCU03383, NCU00072, NCU08965, NCU08695, NCU09474, NCU03179
Mixed, incl. Pyrimidine salvage, and Domain with 2 conserved Trp (W) residues: NCU07178, NCU01748, NCU05303, NCU01893, NCU08966
Mixed, incl. Glycosylphosphatidylinositol-mannosyltransferase I complex: pbn1, NCU04705, NCU06537, NCU06273, NCU00807
Mostly uncharacterized, incl. D-serine metabolic process, and Telomeric DNA binding: NCU01790, NCU03416, NCU04620, NCU09206, NCU04671, NCU06696, NCU01230, NCU03417, NCU04469, NCU04444, NCU04423, NCU09986, NCU09502, NCU05964, NCU09883, NCU09007, NCU04954, NCU04946, NCU05750, NCU05849, NCU04785, NCU06709, NCU03830, NCU06515, NCU07735, NCU05236, NCU08556, NCU07588, NCU08397, NCU03250, NCU00811, NCU07450, NCU01991, NCU08334, NCU02659, NCU02886, NCU02512, B2A19.060, NCU05718, NCU07846, NCU00474, NCU09573, NCU17240, NCU02404, NCU16364, NCU01926, NCU05182, NCU09994, NCU10258, NCU02644, NCU03142, NCU15834
Mostly uncharacterized, incl. D-serine metabolic process, and Telomeric DNA binding: NCU01790, NCU03416, NCU04620, NCU04671, NCU03417, NCU04469, NCU04444, NCU09986, NCU05964, NCU09007, NCU04954, NCU04946, NCU05750, NCU05849, NCU06709, NCU03830, NCU06515, NCU07735, NCU05236, NCU08556, NCU08397, NCU03250, NCU00811, NCU07450, NCU01991, NCU08334, NCU02886, NCU02512, B2A19.060, NCU05718, NCU07846, NCU09573, NCU17240, NCU02404, NCU16364, NCU01926, NCU05182, NCU09994, NCU10258, NCU02644, NCU03142, NCU15834
Mostly uncharacterized, incl. D-serine metabolic process, and Mitochondrial transcription: NCU01790, NCU04620, NCU03417, NCU04469, NCU04444, NCU09986, NCU09007, NCU04954, NCU04946, NCU05849, NCU06709, NCU06515, NCU05236, NCU08556, NCU03250, NCU00811, NCU07450, NCU08334, NCU02886, NCU02512, B2A19.060, NCU09573, NCU17240, NCU16364, NCU01926, NCU05182, NCU09994, NCU10258, NCU03142, NCU15834
Mostly uncharacterized, incl. D-serine metabolic process, and Mitochondrial transcription: NCU01790, NCU04620, NCU03417, NCU04469, NCU04444, NCU09986, NCU09007, NCU04954, NCU04946, NCU06709, NCU06515, NCU05236, NCU03250, NCU07450, NCU08334, NCU02886, NCU09573, NCU17240, NCU01926, NCU05182, NCU09994, NCU10258, NCU03142, NCU15834
Mostly uncharacterized, incl. D-serine metabolic process, and F-box-like: NCU01790, NCU04620, NCU03417, NCU04444, NCU09986, NCU09007, NCU04954, NCU04946, NCU06709, NCU06515, NCU05236, NCU03250, NCU07450, NCU02886, NCU09573, NCU01926, NCU09994, NCU10258, NCU03142
Mostly uncharacterized, incl. L-cysteine desulfurase complex, and BTB/POZ domain: NCU01790, NCU04620, NCU03417, NCU04444, NCU09986, NCU09007, NCU06709, NCU03250, NCU07450, NCU02886, NCU09573, NCU10258
Mixed, incl. L-cysteine desulfurase complex, and Fungal specific transcription factor domain: NCU04620, NCU03417, NCU06709, NCU02886, NCU09573, NCU10258
Mixed, incl. F-box-like, and Zn(2)Cys(6) fungal-type DNA-binding domain: NCU06515, NCU05236, NCU01926, NCU09994, NCU03142
Mixed, incl. IgE binding, and Cytochrome P450: NCU05849, NCU08556, NCU00811, NCU02512, B2A19.060
Telomere Extension By Telomerase: NCU07222, NCU08951, NCU01290, NCU04153, NCU04455, NCU04083, NCU08903, NCU06611, NCU05705, NCU16757, NCU16756
Mixed, incl. Telomeric DNA binding, and RNase H: NCU03416, NCU04671, NCU05964, NCU05750, NCU03830, NCU07735, NCU08397, NCU01991, NCU05718, NCU07846, NCU02404, NCU02644
Mixed, incl. Double-stranded telomeric DNA binding, and Keratinization: NCU03416, NCU07735, NCU01991, NCU05718, NCU02644
Mixed, incl. LYR motif-containing protein Cup1-like, N-terminal domain, and RGS, subdomain 2: NCU09206, NCU06696, NCU01230, NCU04423, NCU09502, NCU09883, NCU04785, NCU07588, NCU02659, NCU00474
Mixed, incl. RGS, subdomain 2, and Calcium-dependent phospholipid binding: NCU09206, NCU06696, NCU04423, NCU09502, NCU09883
Pseudouridine synthesis: NCU07222, NCU08951, NCU01290, NCU04455, NCU08903
Mixed, incl. E3 ubiquitin-protein ligase RBBP6 family, and Pyruvate decarboxylase activity: NCU11138, uvs-3, NCU06851, mus-10, NCU07002, NCU02674, NCU00584
Mostly uncharacterized, incl. CUE domain, and N-acetyltransferase activity: NCU11212, NCU01737, NCU01491, NCU04624, mcl-1, NCU04160, NCU04112, NCU06795, NCU05460, NCU03854, col-23, NCU01487, NCU00380, NCU06462, NCU06453, NCU09980, NCU09003, NCU04661, NCU06893, NCU02318, NCU05617, NCU07121, NCU07293, NCU07282, NCU07909, NCU06984, NCU07589, NCU03284, NCU00744, NCU02006, NCU09097, NCU00967, NCU02700, NCU00222, NCU00432, NCU06073, NCU05219
Mostly uncharacterized, incl. CUE domain, and Vps72/YL1 family: NCU01737, NCU01491, NCU04624, mcl-1, NCU04112, NCU05460, col-23, NCU01487, NCU06462, NCU06453, NCU09003, NCU04661, NCU06893, NCU02318, NCU05617, NCU07121, NCU07293, NCU07282, NCU07909, NCU06984, NCU03284, NCU00744, NCU02006, NCU09097, NCU00967, NCU00222, NCU00432, NCU06073, NCU05219
Mostly uncharacterized, incl. Vps72/YL1 family, and Establishment of protein localization to chromosome: mcl-1, NCU04112, NCU05460, col-23, NCU01487, NCU06453, NCU09003, NCU02318, NCU07121, NCU07293, NCU07282, NCU03284, NCU00744, NCU02006, NCU09097, NCU00967, NCU00432, NCU06073, NCU05219
Mostly uncharacterized, incl. Vps72/YL1 family, and Establishment of protein localization to chromosome: mcl-1, NCU04112, NCU05460, col-23, NCU01487, NCU06453, NCU09003, NCU02318, NCU07282, NCU02006, NCU09097, NCU00432, NCU05219
Mixed, incl. Vps72/YL1 family, and CUE domain: NCU04112, NCU05460, NCU01487, NCU06453, NCU02318, NCU07282, NCU09097, NCU05219
Mixed, incl. Armadillo, and Galactose oxidase/kelch, beta-propeller: NCU01737, NCU04661, NCU07909, NCU06984, NCU00222
Mixed, incl. Spermine metabolic process, and Hormone biosynthetic process: NCU11212, NCU04160, NCU00380, NCU09980, NCU07589
Mostly uncharacterized, incl. Enzyme inhibitor activity, and Peroxin domain: NCU10651, NCU02997, NCU09623, NCU03502, NCU01581, NCU01464, NCU07150, NCU03918, NCU04622, NCU09929, NCU04222, NCU01299, NCU01214, NCU01088, NCU01082, NCU05384, NCU08472, NCU05074, NCU04373, NCU08788, NCU05048, NCU06505, NCU07211, NCU04427, NCU00331, NCU08264, NCU09518, NCU05955, NCU05951, NCU04871, NCU02321, NCU08123, nst1, NCU08679, NCU07715, NCU06290, NCU09363, NCU03056, NCU00840, NCU02139, NCU09737, NCU09729, NCU03172, NCU08085, NCU08065, NCU08371, NCU08367, NCU02964, NCU00687, NCU16646, NCU11292, NCU04843, pex31, pex24, NCU03473, NCU16368, NCU03265
Mostly uncharacterized, incl. Enzyme inhibitor activity, and Peroxin domain: NCU10651, NCU02997, NCU09623, NCU03502, NCU01581, NCU01464, NCU03918, NCU04622, NCU09929, NCU04222, NCU01299, NCU01214, NCU01088, NCU01082, NCU08472, NCU04373, NCU08788, NCU05048, NCU06505, NCU07211, NCU04427, NCU00331, NCU08264, NCU09518, NCU05955, NCU05951, NCU04871, NCU02321, NCU08123, nst1, NCU08679, NCU07715, NCU06290, NCU09363, NCU03056, NCU00840, NCU02139, NCU09737, NCU09729, NCU03172, NCU08065, NCU08371, NCU08367, NCU02964, NCU00687, NCU16646, NCU11292, NCU04843, pex31, pex24, NCU03473, NCU16368
Mostly uncharacterized, incl. Enzyme inhibitor activity, and Peroxin domain: NCU10651, NCU02997, NCU09623, NCU03502, NCU01581, NCU01464, NCU03918, NCU04622, NCU09929, NCU04222, NCU01299, NCU01214, NCU01088, NCU08472, NCU04373, NCU08788, NCU05048, NCU07211, NCU04427, NCU00331, NCU08264, NCU09518, NCU05955, NCU05951, NCU04871, NCU08123, nst1, NCU08679, NCU07715, NCU06290, NCU09363, NCU03056, NCU00840, NCU02139, NCU09737, NCU09729, NCU03172, NCU08065, NCU08367, NCU02964, NCU00687, NCU16646, NCU11292, NCU04843, pex31, pex24, NCU16368
Mostly uncharacterized, incl. Peroxin domain, and Serine-type endopeptidase inhibitor activity: NCU10651, NCU02997, NCU09623, NCU03502, NCU01581, NCU01464, NCU03918, NCU04622, NCU09929, NCU04222, NCU01214, NCU01088, NCU08472, NCU04373, NCU08788, NCU05048, NCU07211, NCU04427, NCU00331, NCU09518, NCU05955, NCU05951, NCU04871, NCU08123, nst1, NCU08679, NCU06290, NCU09363, NCU02139, NCU03172, NCU08065, NCU08367, NCU02964, NCU00687, NCU11292, NCU04843, pex31, pex24, NCU16368
